7-cyano-7-deazaguanine biosynthesis in Legionella geestiana

Class: Purine metabolism. Proteins placed by automatic annotation (unreviewed entries).

Member: 6-carboxytetrahydropterin synthase (EC 4.1.2.50). Genes: Lgee_1939 (A0A0W0TNW0)
  7,8-dihydroneopterin 3'-triphosphate + H2O = 6-carboxy-5,6,7,8-tetrahydropterin + triphosphate + acetaldehyde + 2 H(+) [RHEA:27966]
Member: 7-carboxy-7-deazaguanine synthase (EC 4.3.99.3). Genes: queE (Lgee_2257, A0A0W0TGM5)
  6-carboxy-5,6,7,8-tetrahydropterin + H(+) = 7-carboxy-7-carbaguanine + NH4(+) [RHEA:27974]
Member: 7-cyano-7-deazaguanine synthase (EC 6.3.4.20). Genes: queC (Lgee_1951, A0A0W0TP35)
  7-carboxy-7-carbaguanine + NH4(+) + 2 ATP = 7-cyano-7-carbaguanine + 2 AMP + 2 diphosphate + 2 H(+) [RHEA:27982]
